Pathway: Mismatch repair - Kaustia mangrovi
KEGG pathway kmn03430
Organism: Kaustia mangrovi (Prokaryotes > Bacteria > Alphaproteobacteria > Kaustia)
Genes are placed on KEGG's reference pathway by orthology. The organism may not use every step.
Class: Genetic Information Processing > Replication and repair

Genes
mutS (HW532_12370): DNA mismatch repair protein MutS [K03555]
mutL (HW532_20365): DNA mismatch repair endonuclease MutL [K03572]
HW532_03575: UvrD-helicase domain-containing protein [K03657; EC 5.6.2.4]
HW532_20435: exodeoxyribonuclease VII large subunit [K03601; EC 3.1.11.6]
HW532_04745: exodeoxyribonuclease VII small subunit [K03602; EC 3.1.11.6]
recJ (HW532_03050): single-stranded-DNA-specific exonuclease RecJ [K07462; EC 3.1.-.-]
HW532_02345: single-stranded DNA-binding protein [K03111]
dnaE (HW532_01195): DNA polymerase III subunit alpha [K02337; EC 2.7.7.7]
HW532_12200: DNA polymerase III subunit beta [K02338; EC 2.7.7.7]
HW532_14815: DNA polymerase III subunit gamma/tau [K02343; EC 2.7.7.7]
HW532_11975: DNA polymerase III subunit delta [K02340; EC 2.7.7.7]
HW532_01790: DNA polymerase III subunit delta' [K02341; EC 2.7.7.7]
dnaQ (HW532_12045): DNA polymerase III subunit epsilon [K02342; EC 2.7.7.7]
HW532_19645: DNA polymerase III subunit chi [K02339; EC 2.7.7.7]
